Organism: Allochromatium palmeri. Proteins placed by automatic annotation (unreviewed entries).

Sub-pathway: CoA from (R)-pantothenate
Step 1 of 5: pantothenate kinase (EC 2.7.1.33). Genes: coaX (GJ668_01530, A0A6N8E8E7)
  (R)-pantothenate + ATP = (R)-4'-phosphopantothenate + ADP + H(+) [RHEA:16373]
Step 3 of 5: phosphopantothenoylcysteine decarboxylase (EC 4.1.1.36); phosphopantothenate--cysteine ligase (CTP) (EC 6.3.2.5). Genes: coaBC (GJ668_05535, A0A6N8EDI2)
  N-[(R)-4-phosphopantothenoyl]-L-cysteine + H(+) = (R)-4'-phosphopantetheine + CO2 [RHEA:16793]
  (R)-4'-phosphopantothenate + L-cysteine + CTP = N-[(R)-4-phosphopantothenoyl]-L-cysteine + CMP + diphosphate + H(+) [RHEA:19397]
Step 4 of 5: pantetheine-phosphate adenylyltransferase (EC 2.7.7.3). Genes: coaD (GJ668_04090, A0A6N8E7Z1)
  (R)-4'-phosphopantetheine + ATP + H(+) = 3'-dephospho-CoA + diphosphate [RHEA:19801]
Step 5 of 5: dephospho-CoA kinase (EC 2.7.1.24). Genes: coaE (GJ668_15715, A0A6N8EFT3)
  3'-dephospho-CoA + ATP = ADP + CoA + H(+) [RHEA:18245]

Pathway: coenzyme A biosynthesis (cofactor biosynthesis) in Allochromatium palmeri.
